L-lysine degradation via saccharopine pathway in Tuber aestivum

Class: Amino-acid degradation. Proteins placed by automatic annotation (unreviewed entries).

Other members. Genes: GSTUAT00004659001 (A0A292PUF0)
